Organism: Allium sativum
Source: MapMan bin assignment (PLAZA 5.0)

Plastocyanin copper-protein (2):
Asa2G01675 Asa7G00068

Cytochrome hemoprotein (1):
Asa7G03792

MapMan bin: Photosynthesis > photophosphorylation > Cytb6/f to PS-I electron carriers
Identifier: 1.1.3
Parent bin: Photosynthesis > photophosphorylation
Child terms with annotated genes: Photosynthesis > photophosphorylation > Cytb6/f to PS-I electron carriers > plastocyanin copper-protein (PetE) (2); Photosynthesis > photophosphorylation > Cytb6/f to PS-I electron carriers > cytochrome hemoprotein (Cytc6a) (1)
